RNA processing > RNA modification > mRNA polyadenylation > Cleavage and Polyadenylation Specificity Factor (CPSF) complex > nuclease component CPSF73-I
Oryza sativa Japonica Group, MapMan bin assignment (MapMan store resource 541)

Identifier: 16.2.2.2.3
Parent bin: RNA processing > RNA modification > mRNA polyadenylation > Cleavage and Polyadenylation Specificity Factor (CPSF) complex

Genes assigned to this bin (1):
- LOC4334816 (cleavage and polyadenylation specificity factor subunit 3-I)
